Oxidoreductases: acting on the CH-NH group of donors (EC 1.5) in the metabolic network rhea_METTH of Methanothermobacter thermautotrophicus (strain ATCC 29096 / DSM 1053 / JCM 10044 / NBRC 100330 / Delta H) (Methanobacterium thermoautotrophicum)

- methylenetetrahydromethanopterin dehydrogenase: oxidized coenzyme F420-(gamma-L-Glu)(n) + 5,10-methylenetetrahydromethanopterin <=> reduced coenzyme F420-(gamma-L-Glu)(n) + 5,10-methenyl-5,6,7,8-tetrahydromethanopterin [generic compartment 1]. Genes: MTH_RS07000. EC 1.5.98.1
- 5,10-methylenetetrahydromethanopterin reductase: oxidized coenzyme F420-(gamma-L-Glu)(n) + 5-methyl-5,6,7,8-tetrahydromethanopterin <=> reduced coenzyme F420-(gamma-L-Glu)(n) + 5,10-methylenetetrahydromethanopterin [generic compartment 1]. Genes: mer. EC 1.5.98.2
- 8-hydroxy-5-deazaflavin:NADPH oxidoreductase: oxidized coenzyme F420-(gamma-L-Glu)(n) + NADPH <=> reduced coenzyme F420-(gamma-L-Glu)(n) + NADP(+) [generic compartment 1]. Genes: npdG. EC 1.5.1.40
- coenzyme F420H2 oxidase: 2 oxidized coenzyme F420-(gamma-L-Glu)(n) + 2 H2O <=> 2 reduced coenzyme F420-(gamma-L-Glu)(n) + O2 [generic compartment 1]. Genes: MTH_RS06450. EC 1.5.3.22
